# Cationic antimicrobial peptide (CAMP) resistance - Paraburkholderia sabiae
KEGG pathway psaa01503
Organism: Paraburkholderia sabiae (Prokaryotes > Bacteria > Betaproteobacteria > Paraburkholderia)
Derived from the reference map by orthology, which does not show that the pathway is active here.
Class: Human Diseases > Drug resistance: antimicrobial

Interactions and regulation (reference wiring, genes placed by orthology)
Key: -> activation, -| inhibition, => induced expression, =| repressed expression, --- binding, -+- dissociation, ..> indirect effect, -/- lost interaction, ... state change.
QEN71_00415 [acrA] group (QEN71_00415 [acrA], QEN71_02520 [acrA], QEN71_03450 [acrA], QEN71_09210 [acrA], QEN71_26015 [acrA], QEN71_29865 [acrA], QEN71_30065 [acrA], QEN71_32625 [acrA], QEN71_35010 [acrA], QEN71_42070 [acrA]) --- QEN71_00420 [acrB] group (QEN71_00420 [acrB], QEN71_02525 [acrB], QEN71_03455 [acrB], QEN71_09205 [acrB], QEN71_26020 [acrB], QEN71_29860 [acrB], QEN71_30060 [acrB], QEN71_32620 [acrB], QEN71_35015 [acrB], QEN71_42065 [acrB])
lpxA -> KDO2-lipid A

Genes
QEN71_22430: glycosyltransferase [K10012; EC 2.4.2.53]
QEN71_22445: polysaccharide deacetylase family protein [K13014; EC 3.5.1.-]
QEN71_02735: N-acetylmuramoyl-L-alanine amidase [K01448; EC 3.5.1.28]
QEN71_02485: DegQ family serine endoprotease [K04771; EC 3.4.21.107]
QEN71_04590: DegQ family serine endoprotease [K04771; EC 3.4.21.107]
QEN71_01165: thiol:disulfide interchange protein DsbA/DsbL [K03673; EC 1.8.4.15]
QEN71_06120: peptidylprolyl isomerase [K03767; EC 5.2.1.8]
QEN71_00415: efflux RND transporter periplasmic adaptor subunit [K03585]
QEN71_02520: efflux RND transporter periplasmic adaptor subunit [K03585]
QEN71_03450: efflux RND transporter periplasmic adaptor subunit [K03585]
QEN71_09210: efflux RND transporter periplasmic adaptor subunit [K03585]
QEN71_26015: efflux RND transporter periplasmic adaptor subunit [K03585]
QEN71_29865: efflux RND transporter periplasmic adaptor subunit [K03585]
QEN71_30065: efflux RND transporter periplasmic adaptor subunit [K03585]
QEN71_32625: efflux RND transporter periplasmic adaptor subunit [K03585]
QEN71_35010: efflux RND transporter periplasmic adaptor subunit [K03585]
QEN71_42070: efflux RND transporter periplasmic adaptor subunit [K03585]
QEN71_00420: efflux RND transporter permease subunit [K18138]
QEN71_02525: efflux RND transporter permease subunit [K18138]
QEN71_03455: multidrug efflux RND transporter permease subunit [K18138]
QEN71_09205: multidrug efflux RND transporter permease subunit [K18138]
QEN71_26020: efflux RND transporter permease subunit [K18138]
QEN71_29860: efflux RND transporter permease subunit [K18138]
QEN71_30060: efflux RND transporter permease subunit [K18138]
QEN71_32620: efflux RND transporter permease subunit [K18138]
QEN71_35015: efflux RND transporter permease subunit [K18138]
QEN71_42065: efflux RND transporter permease subunit [K18138]
lpxA (QEN71_06480): acyl-ACP--UDP-N-acetylglucosamine O-acyltransferase [K00677; EC 2.3.1.129]
mprF (QEN71_15670): bifunctional lysylphosphatidylglycerol flippase/synthetase MprF [K14205; EC 2.3.2.3]
